LPS lipid A biosynthesis in Corynebacterium callunae DSM 20147

Class: Bacterial outer membrane biogenesis. Proteins placed by automatic annotation (unreviewed entries).

Member: UDP-N-acetylglucosamine diphosphorylase (EC 2.7.7.23); glucosamine-1-phosphate N-acetyltransferase (EC 2.3.1.157). Genes: glmU (H924_04495, M1UE81)
  N-acetyl-alpha-D-glucosamine 1-phosphate + UTP + H(+) = UDP-N-acetyl-alpha-D-glucosamine + diphosphate [RHEA:13509]
  alpha-D-glucosamine 1-phosphate + acetyl-CoA = N-acetyl-alpha-D-glucosamine 1-phosphate + CoA + H(+) [RHEA:13725]
